A KEGG organism pathway
Organism: Henckelia pumila (Eukaryotes > Plants > Eudicots > African violet family)
Derived from the reference map by orthology, which does not show that the pathway is active here.
Only part of this genome's gene assignments is listed here.

Reaction sequence 1
(1) Acetyl-[acyl-carrier protein] + Malonyl-[acyl-carrier protein] => Acetoacetyl-[acp]. Acetyl-[acyl-carrier protein] + Malonyl-[acyl-carrier protein] <=> Acetoacetyl-[acp] + CO2 + Acyl-carrier protein (R04355, EC 2.3.1.179). Catalysed by 3-oxoacyl-[acyl-carrier-protein] synthase II: 140863442, 140882439.
(2) Acetoacetyl-[acp] <=> (3R)-3-Hydroxybutanoyl-[acyl-carrier protein]. (3R)-3-Hydroxybutanoyl-[acyl-carrier protein] + NADP+ <=> Acetoacetyl-[acp] + NADPH + H+ (R04533, EC 1.1.1.100). Catalysed by 3-oxoacyl-[acyl-carrier protein] reductase: 140892031.
(3) (3R)-3-Hydroxybutanoyl-[acyl-carrier protein] <=> But-2-enoyl-[acyl-carrier protein]. (3R)-3-Hydroxybutanoyl-[acyl-carrier protein] <=> But-2-enoyl-[acyl-carrier protein] + H2O (R04428, EC 4.2.1.59). Catalysed by 3-hydroxyacyl-[acyl-carrier-protein] dehydratase: 140866540.
(4) But-2-enoyl-[acyl-carrier protein] <=> Butyryl-[acp]. Butyryl-[acp] + NADP+ <=> But-2-enoyl-[acyl-carrier protein] + NADPH + H+ (R04430, EC 1.3.1.-). Catalysed by mitochondrial enoyl-[acyl-carrier protein] reductase / trans-2-enoyl-CoA reductase: 140883228.
(5) Butyryl-[acp] + Malonyl-[acyl-carrier protein] => 3-Oxohexanoyl-[acp]. Butyryl-[acp] + Malonyl-[acyl-carrier protein] <=> 3-Oxohexanoyl-[acp] + CO2 + Acyl-carrier protein (R04952, EC 2.3.1.179). Catalysed by 3-oxoacyl-[acyl-carrier-protein] synthase II: 140863442, 140882439.
(6) 3-Oxohexanoyl-[acp] <=> (3R)-3-Hydroxyhexanoyl-[acyl-carrier protein]. (3R)-3-Hydroxyhexanoyl-[acyl-carrier protein] + NADP+ <=> 3-Oxohexanoyl-[acp] + NADPH + H+ (R04953, EC 1.1.1.100). Catalysed by 3-oxoacyl-[acyl-carrier protein] reductase: 140892031.
(7) (3R)-3-Hydroxyhexanoyl-[acyl-carrier protein] <=> trans-Hex-2-enoyl-[acp]. (3R)-3-Hydroxyhexanoyl-[acyl-carrier protein] <=> trans-Hex-2-enoyl-[acp] + H2O (R04954, EC 4.2.1.59). Catalysed by 3-hydroxyacyl-[acyl-carrier-protein] dehydratase: 140866540.
(8) trans-Hex-2-enoyl-[acp] <=> Hexanoyl-[acp]. Hexanoyl-[acp] + NADP+ <=> trans-Hex-2-enoyl-[acp] + NADPH + H+ (R04956, EC 1.3.1.-). Catalysed by mitochondrial enoyl-[acyl-carrier protein] reductase / trans-2-enoyl-CoA reductase: 140883228.
(9) Hexanoyl-[acp] + Malonyl-[acyl-carrier protein] => 3-Oxooctanoyl-[acp]. Hexanoyl-[acp] + Malonyl-[acyl-carrier protein] <=> 3-Oxooctanoyl-[acp] + CO2 + Acyl-carrier protein (R04957, EC 2.3.1.179). Catalysed by 3-oxoacyl-[acyl-carrier-protein] synthase II: 140863442, 140882439.
(10) 3-Oxooctanoyl-[acp] <=> (3R)-3-Hydroxyoctanoyl-[acyl-carrier protein]. (3R)-3-Hydroxyoctanoyl-[acyl-carrier protein] + NADP+ <=> 3-Oxooctanoyl-[acp] + NADPH + H+ (R04536, EC 1.1.1.100). Catalysed by 3-oxoacyl-[acyl-carrier protein] reductase: 140892031.
(11) (3R)-3-Hydroxyoctanoyl-[acyl-carrier protein] <=> trans-Oct-2-enoyl-[acp]. (3R)-3-Hydroxyoctanoyl-[acyl-carrier protein] <=> trans-Oct-2-enoyl-[acp] + H2O (R04537, EC 4.2.1.59). Catalysed by 3-hydroxyacyl-[acyl-carrier-protein] dehydratase: 140866540.
(12) trans-Oct-2-enoyl-[acp] <=> Octanoyl-[acp]. Octanoyl-[acp] + NADP+ <=> trans-Oct-2-enoyl-[acp] + NADPH + H+ (R04959, EC 1.3.1.-). Catalysed by mitochondrial enoyl-[acyl-carrier protein] reductase / trans-2-enoyl-CoA reductase: 140883228.
(13) Octanoyl-[acp] + Malonyl-[acyl-carrier protein] => 3-Oxodecanoyl-[acp]. Octanoyl-[acp] + Malonyl-[acyl-carrier protein] <=> 3-Oxodecanoyl-[acp] + CO2 + Acyl-carrier protein (R04960, EC 2.3.1.179). Catalysed by 3-oxoacyl-[acyl-carrier-protein] synthase II: 140863442, 140882439.
(14) 3-Oxodecanoyl-[acp] <=> (3R)-3-Hydroxydecanoyl-[acyl-carrier protein]. (3R)-3-Hydroxydecanoyl-[acyl-carrier protein] + NADP+ <=> 3-Oxodecanoyl-[acp] + NADPH (R04534, EC 1.1.1.100). Catalysed by 3-oxoacyl-[acyl-carrier protein] reductase: 140892031.
(15) (3R)-3-Hydroxydecanoyl-[acyl-carrier protein] <=> trans-Dec-2-enoyl-[acp]. (3R)-3-Hydroxydecanoyl-[acyl-carrier protein] <=> trans-Dec-2-enoyl-[acp] + H2O (R04535, EC 4.2.1.59). Catalysed by 3-hydroxyacyl-[acyl-carrier-protein] dehydratase: 140866540.
(16) trans-Dec-2-enoyl-[acp] <=> Decanoyl-[acp]. Decanoyl-[acp] + NADP+ <=> trans-Dec-2-enoyl-[acp] + NADPH + H+ (R04962, EC 1.3.1.-). Catalysed by mitochondrial enoyl-[acyl-carrier protein] reductase / trans-2-enoyl-CoA reductase: 140883228.
(17) Decanoyl-[acp] + Malonyl-[acyl-carrier protein] => 3-Oxododecanoyl-[acp]. Decanoyl-[acp] + Malonyl-[acyl-carrier protein] <=> 3-Oxododecanoyl-[acp] + CO2 + Acyl-carrier protein (R04963, EC 2.3.1.179). Catalysed by 3-oxoacyl-[acyl-carrier-protein] synthase II: 140863442, 140882439.
(18) 3-Oxododecanoyl-[acp] <=> (3R)-3-Hydroxydodecanoyl-[acyl-carrier protein]. (3R)-3-Hydroxydodecanoyl-[acyl-carrier protein] + NADP+ <=> 3-Oxododecanoyl-[acp] + NADPH + H+ (R04964, EC 1.1.1.100). Catalysed by 3-oxoacyl-[acyl-carrier protein] reductase: 140892031.
(19) (3R)-3-Hydroxydodecanoyl-[acyl-carrier protein] <=> trans-Dodec-2-enoyl-[acp]. (3R)-3-Hydroxydodecanoyl-[acyl-carrier protein] <=> trans-Dodec-2-enoyl-[acp] + H2O (R04965, EC 4.2.1.59). Catalysed by 3-hydroxyacyl-[acyl-carrier-protein] dehydratase: 140866540.
(20) trans-Dodec-2-enoyl-[acp] <=> Dodecanoyl-[acyl-carrier protein]. Dodecanoyl-[acyl-carrier protein] + NADP+ <=> trans-Dodec-2-enoyl-[acp] + NADPH + H+ (R04725, EC 1.3.1.-). Catalysed by mitochondrial enoyl-[acyl-carrier protein] reductase / trans-2-enoyl-CoA reductase: 140883228.
(21) Dodecanoyl-[acyl-carrier protein] + Malonyl-[acyl-carrier protein] => 3-Oxotetradecanoyl-[acp]. Dodecanoyl-[acyl-carrier protein] + Malonyl-[acyl-carrier protein] <=> 3-Oxotetradecanoyl-[acp] + CO2 + Acyl-carrier protein (R04726, EC 2.3.1.179). Catalysed by 3-oxoacyl-[acyl-carrier-protein] synthase II: 140863442, 140882439.
(22) 3-Oxotetradecanoyl-[acp] <=> (3R)-3-Hydroxytetradecanoyl-[acyl-carrier protein]. (3R)-3-Hydroxytetradecanoyl-[acyl-carrier protein] + NADP+ <=> 3-Oxotetradecanoyl-[acp] + NADPH + H+ (R04566, EC 1.1.1.100). Catalysed by 3-oxoacyl-[acyl-carrier protein] reductase: 140892031.
(23) (3R)-3-Hydroxytetradecanoyl-[acyl-carrier protein] <=> trans-Tetradec-2-enoyl-[acp]. (3R)-3-Hydroxytetradecanoyl-[acyl-carrier protein] <=> trans-Tetradec-2-enoyl-[acp] + H2O (R04568, EC 4.2.1.59). Catalysed by 3-hydroxyacyl-[acyl-carrier-protein] dehydratase: 140866540.
(24) trans-Tetradec-2-enoyl-[acp] <=> Tetradecanoyl-[acp]. Tetradecanoyl-[acp] + NADP+ <=> trans-Tetradec-2-enoyl-[acp] + NADPH + H+ (R04967, EC 1.3.1.-). Catalysed by mitochondrial enoyl-[acyl-carrier protein] reductase / trans-2-enoyl-CoA reductase: 140883228.
(25) Tetradecanoyl-[acp] + Malonyl-[acyl-carrier protein] => 3-Oxohexadecanoyl-[acp]. Tetradecanoyl-[acp] + Malonyl-[acyl-carrier protein] <=> 3-Oxohexadecanoyl-[acp] + CO2 + Acyl-carrier protein (R04968, EC 2.3.1.179). Catalysed by 3-oxoacyl-[acyl-carrier-protein] synthase II: 140863442, 140882439.
(26) 3-Oxohexadecanoyl-[acp] <=> (3R)-3-Hydroxypalmitoyl-[acyl-carrier protein]. (3R)-3-Hydroxypalmitoyl-[acyl-carrier protein] + NADP+ <=> 3-Oxohexadecanoyl-[acp] + NADPH + H+ (R04543, EC 1.1.1.100). Catalysed by 3-oxoacyl-[acyl-carrier protein] reductase: 140892031.
(27) (3R)-3-Hydroxypalmitoyl-[acyl-carrier protein] <=> trans-Hexadec-2-enoyl-[acp]. (3R)-3-Hydroxypalmitoyl-[acyl-carrier protein] <=> trans-Hexadec-2-enoyl-[acp] + H2O (R04544, EC 4.2.1.59). Catalysed by 3-hydroxyacyl-[acyl-carrier-protein] dehydratase: 140866540.
(28) trans-Hexadec-2-enoyl-[acp] <=> Hexadecanoyl-[acp]. Hexadecanoyl-[acp] + NADP+ <=> trans-Hexadec-2-enoyl-[acp] + NADPH + H+ (R04970, EC 1.3.1.-). Catalysed by mitochondrial enoyl-[acyl-carrier protein] reductase / trans-2-enoyl-CoA reductase: 140883228.

Reaction sequence 2 (genes listed for only part of it)
(1) Acetyl-CoA <=> Malonyl-CoA. ATP + Acetyl-CoA + HCO3- <=> ADP + Orthophosphate + Malonyl-CoA (R00742, EC 6.4.1.2). Catalysed by acetyl-CoA carboxylase, biotin carboxylase subunit: 140871312; acetyl-CoA carboxylase carboxyl transferase subunit beta: accD (73952659); acetyl-CoA carboxylase / biotin carboxylase 1: 140893084.
(2) Malonyl-CoA => Malonyl-[acyl-carrier protein]. Malonyl-CoA + Acyl-carrier protein <=> CoA + Malonyl-[acyl-carrier protein] (R01626, EC 2.3.1.39). Catalysed by [acyl-carrier-protein] S-malonyltransferase: 140881346.
(3) From the substrate of step 1: Acetyl-CoA => Acetyl-[acyl-carrier protein]. Reaction R01624.
(4) Acetyl-[acyl-carrier protein] + Malonyl-[acyl-carrier protein] => Acetoacetyl-[acp]. Reaction R04355 (140863442, 140882439), as in step 1 of reaction sequence 1.
* Alternative to steps 3-4: Acetyl-CoA + Malonyl-[acyl-carrier protein] => Acetoacetyl-[acp]. Acetyl-CoA + Malonyl-[acyl-carrier protein] <=> Acetoacetyl-[acp] + CoA + CO2 (R10707, EC 2.3.1.180). Catalysed by 3-oxoacyl-[acyl-carrier-protein] synthase III: 140891165.

Further reactions
* Hexadecanoic acid => Palmitoyl-CoA. ATP + Hexadecanoic acid + CoA <=> AMP + Palmitoyl-CoA + Diphosphate (R01280, EC 6.2.1.3). Catalysed by long-chain-fatty-acid---CoA ligase: 140893402.
* Acyl-[acyl-carrier protein] + Malonyl-[acyl-carrier protein] => 3-Oxoacyl-[acyl-carrier protein]. Acyl-[acyl-carrier protein] + Malonyl-[acyl-carrier protein] <=> 3-Oxoacyl-[acyl-carrier protein] + CO2 + Acyl-carrier protein (R02768, EC 2.3.1.179). Catalysed by 3-oxoacyl-[acyl-carrier-protein] synthase II: 140863442, 140882439.
* 3-Oxoacyl-[acyl-carrier protein] <=> (3R)-3-Hydroxyacyl-[acyl-carrier protein]. (3R)-3-Hydroxyacyl-[acyl-carrier protein] + NADP+ <=> 3-Oxoacyl-[acyl-carrier protein] + NADPH + H+ (R02767, EC 1.1.1.100). Catalysed by 3-oxoacyl-[acyl-carrier protein] reductase: 140892031.
* (3R)-3-Hydroxyacyl-[acyl-carrier protein] <=> trans-2,3-Dehydroacyl-[acyl-carrier protein]. (3R)-3-Hydroxyacyl-[acyl-carrier protein] <=> trans-2,3-Dehydroacyl-[acyl-carrier protein] + H2O (R10208, EC 4.2.1.59). Catalysed by 3-hydroxyacyl-[acyl-carrier-protein] dehydratase: 140866540.
* trans-2,3-Dehydroacyl-[acyl-carrier protein] <=> Acyl-[acyl-carrier protein]. Acyl-[acyl-carrier protein] + NADP+ <=> trans-2,3-Dehydroacyl-[acyl-carrier protein] + NADPH + H+ (R01404, EC 1.3.1.-). Catalysed by mitochondrial enoyl-[acyl-carrier protein] reductase / trans-2-enoyl-CoA reductase: 140883228.
* Hexadecanoyl-[acp] + Malonyl-[acyl-carrier protein] => 3-Oxostearoyl-[acp]. Hexadecanoyl-[acp] + Malonyl-[acyl-carrier protein] <=> 3-Oxostearoyl-[acp] + Acyl-carrier protein + CO2 (R07762, EC 2.3.1.179). Catalysed by 3-oxoacyl-[acyl-carrier-protein] synthase II: 140863442, 140882439.
* 3-Oxostearoyl-[acp] <=> (3R)-3-Hydroxyoctadecanoyl-[acyl-carrier protein]. 3-Oxostearoyl-[acp] + NADPH + H+ <=> (3R)-3-Hydroxyoctadecanoyl-[acyl-carrier protein] + NADP+ (R07763, EC 1.1.1.100). Catalysed by 3-oxoacyl-[acyl-carrier protein] reductase: 140892031.
* (3R)-3-Hydroxyoctadecanoyl-[acyl-carrier protein] <=> (2E)-Octadecenoyl-[acp]. (3R)-3-Hydroxyoctadecanoyl-[acyl-carrier protein] <=> (2E)-Octadecenoyl-[acp] + H2O (R07764, EC 2.3.1.-, 4.2.1.-). Catalysed by 3-hydroxyacyl-[acyl-carrier-protein] dehydratase: 140866540.
* Long-chain fatty acid => Long-chain acyl-CoA. ATP + Long-chain fatty acid + CoA <=> AMP + Diphosphate + Long-chain acyl-CoA (R00390, EC 6.2.1.3). Catalysed by long-chain-fatty-acid---CoA ligase: 140893402.
* Malonate => Malonyl-CoA. ATP + Malonate + CoA <=> AMP + Diphosphate + Malonyl-CoA (R12300, EC 6.2.1.76, 6.2.1.-). Catalysed by malonyl-CoA/methylmalonyl-CoA synthetase: 140882151.

The pathway described above: Fatty acid biosynthesis - Henckelia pumila
KEGG pathway hpum00061
Class: Metabolism > Lipid metabolism

Modules complete in this genome
* beta-Oxidation, acyl-CoA synthesis (M00086)
* Fatty acid biosynthesis, initiation (M00082)
* Fatty acid biosynthesis, elongation (M00083)
